Phosphonate and phosphinate metabolism - Agrobacterium leguminum
KEGG pathway aleg00440
Organism: Agrobacterium leguminum (Prokaryotes > Bacteria > Alphaproteobacteria > Agrobacterium)
Genes are placed on KEGG's reference pathway by orthology. The organism may not use every step.
Class: Metabolism > Metabolism of other amino acids

## Reactions
  Methylphosphonate => alpha-D-Ribose 1-methylphosphonate 5-triphosphate. ATP + Methylphosphonate <=> alpha-D-Ribose 1-methylphosphonate 5-triphosphate + Adenine (R10185, EC 2.7.8.37). Catalysed by alpha-D-ribose 1-methylphosphonate 5-triphosphate synthase subunit PhnL: phnL (CFBP4996_13820); alpha-D-ribose 1-methylphosphonate 5-triphosphate synthase subunit PhnI: CFBP4996_13835; alpha-D-ribose 1-methylphosphonate 5-triphosphate synthase subunit PhnH: phnH (CFBP4996_13840); alpha-D-ribose 1-methylphosphonate 5-triphosphate synthase subunit PhnG: phnG (CFBP4996_13845).
  alpha-D-Ribose 1-methylphosphonate 5-triphosphate => alpha-D-Ribose 1-methylphosphonate 5-phosphate. alpha-D-Ribose 1-methylphosphonate 5-triphosphate + H2O <=> alpha-D-Ribose 1-methylphosphonate 5-phosphate + Diphosphate (R10186, EC 3.6.1.63). Catalysed by alpha-D-ribose 1-methylphosphonate 5-triphosphate diphosphatase: CFBP4996_13785.
  alpha-D-Ribose 1-methylphosphonate 5-phosphate => Methane + alpha-D-Ribose 1,2-cyclic phosphate 5-phosphate. alpha-D-Ribose 1-methylphosphonate 5-phosphate + S-Adenosyl-L-methionine + Reduced acceptor <=> alpha-D-Ribose 1,2-cyclic phosphate 5-phosphate + Methane + L-Methionine + 5'-Deoxyadenosine + Acceptor (R10204, EC 4.7.1.1). Catalysed by alpha-D-ribose 1-methylphosphonate 5-phosphate C-P lyase: CFBP4996_13830.
  alpha-D-Ribose 1,2-cyclic phosphate 5-phosphate => D-Ribose 1,5-bisphosphate. alpha-D-Ribose 1,2-cyclic phosphate 5-phosphate + H2O <=> D-Ribose 1,5-bisphosphate (R10205, EC 3.1.4.55). Catalysed by phosphoribosyl 1,2-cyclic phosphate phosphodiesterase: CFBP4996_05840.
